A KEGG organism pathway
Organism: Pseudomonas parafulva (Prokaryotes > Bacteria > other Gammaproteobacteria > Pseudomonas)
The steps and any description are KEGG's general ones. This genome's genes are matched to them by orthology.

[Reactions]
* di-trans,poly-cis-Undecaprenyl diphosphate => di-trans,poly-cis-Undecaprenyl phosphate. di-trans,poly-cis-Undecaprenyl diphosphate + H2O <=> di-trans,poly-cis-Undecaprenyl phosphate + Orthophosphate (R05627, EC 3.6.1.27). Catalysed by undecaprenyl-diphosphatase: NJ69_07030.
* UDP-N-acetyl-alpha-D-glucosamine => UDP-2-acetamido-4-dehydro-2,6-dideoxyglucose. UDP-N-acetyl-alpha-D-glucosamine <=> UDP-2-acetamido-4-dehydro-2,6-dideoxyglucose + H2O (R10266, EC 4.2.1.135). Catalysed by UDP-N-acetylglucosamine 4,6-dehydratase: NJ69_11655.

The pathway described above: Teichoic acid biosynthesis - Pseudomonas parafulva
KEGG pathway ppv00552
Class: Metabolism > Glycan biosynthesis and metabolism
